# Clec7a
Organism: Mus musculus (translated from human by orthology)
Identifier: V9GXI5

Regulation collected from pathway and interaction resources:
1. Signalling regulators without a cited paper, each inhibits Clec7a: Cblb [KEGG]
2. Signalling regulators without a cited paper, each activates Clec7a: Ncoa1 [KEGG]; Src [KEGG, Li2012, Reactome]
3. Binding partners, no direction known: Bnip3l [HuRI, InnateDB, IntAct; PMID 25416956, 21516116]; Smim3 [HuRI, IntAct; PMID 32296183]; Tmem79 [HuRI, IntAct; PMID 25416956, 31515488]